AGORA2 Prevotella oris F0302: Tyrosine metabolism
Organism: Prevotella oris F0302
3 reactions and 5 genes.
Reactions are grouped by the subsystem they have in other AGORA2 strains.

1. prephenate dehydrogenase (PPND), EC 1.3.1.12
   NAD+ + Prephenate -> 3-(4-hydroxyphenyl)pyruvate + CO2 + NADH  (cytoplasm)
   Genes: HMPREF0971_RS04100
   MetaNetX MNXR4402

2. Tyrosine Transaminase (TYRTA), EC 2.6.1.1, 2.6.1.5, 2.6.1.57, 2.6.1.9
   2-Oxoglutarate + L-tyrosine <-> 3-(4-hydroxyphenyl)pyruvate + L-glutamate  (cytoplasm)
   Genes: HMPREF0971_RS04110 or HMPREF0971_RS05560 or HMPREF0971_RS02365 or HMPREF0971_RS04110 or (unknown gene and HMPREF0971_RS00455)
   KEGG R00734; MetaNetX MNXR105000

3. PrephenateNADP+ oxidoreductase(decarboxylating) (PPND2), EC 1.3.1.13
   NADP+ + Prephenate -> 3-(4-hydroxyphenyl)pyruvate + CO2 + NADPH  (cytoplasm)
   Genes: HMPREF0971_RS04100
   MetaNetX MNXR4403

Genes: HMPREF0971_RS04100, HMPREF0971_RS04110, HMPREF0971_RS05560, HMPREF0971_RS02365, HMPREF0971_RS00455